Organism: Endozoicomonas numazuensis. Proteins placed by automatic annotation (unreviewed entries).

Sub-pathway: phosphatidylglycerol from CDP-diacylglycerol
Step 2 of 2: phosphatidylglycerophosphatase (EC 3.1.3.27). Genes: GZ78_19685 (A0A081NEK7)
  a 1,2-diacyl-sn-glycero-3-phospho-(1'-sn-glycero-3'-phosphate) + H2O = a 1,2-diacyl-sn-glycero-3-phospho-(1'-sn-glycerol) + phosphate [RHEA:33751]

Pathway: phosphatidylglycerol biosynthesis (phospholipid metabolism) in Endozoicomonas numazuensis.
